Pathway: Butanoate metabolism - Alkalimarinus sediminis
KEGG pathway asem00650
Organism: Alkalimarinus sediminis (Prokaryotes > Bacteria > other Gammaproteobacteria > Alkalimarinus)
The steps and any description are KEGG's general ones. This genome's genes are matched to them by orthology.
Class: Metabolism > Carbohydrate metabolism

[Reactions]
* Acetyl-CoA <=> Acetoacetyl-CoA. 2 Acetyl-CoA <=> CoA + Acetoacetyl-CoA (R00238, EC 2.3.1.9). Catalysed by acetyl-CoA C-acetyltransferase: NNL22_02445, NNL22_09025, NNL22_09770, NNL22_10470.
* (S)-3-Hydroxy-3-methylglutaryl-CoA => Acetoacetate + Acetyl-CoA. (S)-3-Hydroxy-3-methylglutaryl-CoA <=> Acetyl-CoA + Acetoacetate (R01360, EC 4.1.3.4). Catalysed by hydroxymethylglutaryl-CoA lyase: NNL22_06440.
* Acetoacetate => Acetoacetyl-CoA. ATP + Acetoacetate + CoA <=> AMP + Diphosphate + Acetoacetyl-CoA (R01357, EC 6.2.1.16). Catalysed by acetoacetyl-CoA synthetase: NNL22_06435.
* Succinate <=> Fumarate. Quinone + Succinate <=> Hydroquinone + Fumarate (R02164, EC 1.3.5.1). Catalysed by succinate dehydrogenase flavoprotein subunit: sdhA (NNL22_04905); succinate dehydrogenase iron-sulfur subunit: NNL22_04910; succinate dehydrogenase cytochrome b subunit: sdhC (NNL22_04895); succinate dehydrogenase membrane anchor subunit: sdhD (NNL22_04900).
* Pyruvate => (S)-2-Acetolactate. (S)-2-Acetolactate + CO2 <=> 2 Pyruvate (R00226, EC 2.2.1.6). Catalysed by acetolactate synthase I/II/III large subunit: ilvG (NNL22_00450), NNL22_11995, NNL22_12660; acetolactate synthase I/III small subunit: ilvN (NNL22_12655).
* Pyruvate => Acetyl-CoA. 2 Reduced ferredoxin + Acetyl-CoA + CO2 + 2 H+ <=> 2 Oxidized ferredoxin + Pyruvate + CoA (R01196, EC 1.2.7.1). Catalysed by pyruvate-ferredoxin/flavodoxin oxidoreductase: nifJ (NNL22_06550).
* Crotonoyl-CoA => Butanoyl-CoA. Butanoyl-CoA + NAD+ <=> Crotonoyl-CoA + NADH + H+ (R01171, EC 1.3.1.44). Catalysed by enoyl-[acyl-carrier protein] reductase / trans-2-enoyl-CoA reductase (NAD+): NNL22_09940.
* Crotonoyl-CoA <=> (S)-3-Hydroxybutanoyl-CoA. (S)-3-Hydroxybutanoyl-CoA <=> Crotonoyl-CoA + H2O (R03026, EC 4.2.1.17). Catalysed by 3-hydroxyacyl-CoA dehydrogenase / enoyl-CoA hydratase / 3-hydroxybutyryl-CoA epimerase: NNL22_09030; 3-hydroxyacyl-CoA dehydrogenase / enoyl-CoA hydratase / 3-hydroxybutyryl-CoA epimerase / enoyl-CoA isomerase: fadB (NNL22_04870).
* (S)-3-Hydroxybutanoyl-CoA <=> Acetoacetyl-CoA. (S)-3-Hydroxybutanoyl-CoA + NAD+ <=> Acetoacetyl-CoA + NADH + H+ (R01975, EC 1.1.1.35). Catalysed by 3-hydroxyacyl-CoA dehydrogenase / enoyl-CoA hydratase / 3-hydroxybutyryl-CoA epimerase: NNL22_09030; 3-hydroxyacyl-CoA dehydrogenase / enoyl-CoA hydratase / 3-hydroxybutyryl-CoA epimerase / enoyl-CoA isomerase: fadB; 3-hydroxyacyl-CoA dehydrogenase: NNL22_06655.
* (S)-3-Hydroxybutanoyl-CoA <=> (R)-3-Hydroxybutanoyl-CoA (R03276, EC 5.1.2.3). Catalysed by 3-hydroxyacyl-CoA dehydrogenase / enoyl-CoA hydratase / 3-hydroxybutyryl-CoA epimerase: NNL22_09030; 3-hydroxyacyl-CoA dehydrogenase / enoyl-CoA hydratase / 3-hydroxybutyryl-CoA epimerase / enoyl-CoA isomerase: fadB.
* (R)-3-Hydroxybutanoyl-CoA <=> Acetoacetyl-CoA. (R)-3-Hydroxybutanoyl-CoA + NADP+ <=> Acetoacetyl-CoA + NADPH + H+ (R01977, EC 1.1.1.36). Catalysed by acetoacetyl-CoA reductase: phbB (NNL22_08925).
* (R)-3-Hydroxybutanoyl-CoA <=> Crotonoyl-CoA. (R)-3-Hydroxybutanoyl-CoA <=> Crotonoyl-CoA + H2O (R03027, EC 4.2.1.55). Catalysed by 3-hydroxybutyryl-CoA dehydratase: NNL22_05370.
* (R)-3-Hydroxybutanoyl-CoA <=> Poly-beta-hydroxybutyrate. n (R)-3-Hydroxybutanoyl-CoA <=> Poly-beta-hydroxybutyrate + n CoA (R04254, EC 2.3.1.304). Catalysed by poly[(R)-3-hydroxyalkanoate] polymerase subunit PhaC: phaC (NNL22_05555), NNL22_10885, NNL22_11105.
* Glutaconyl-1-CoA => Crotonoyl-CoA. Glutaconyl-1-CoA <=> Crotonoyl-CoA + CO2 (R03028, EC 1.3.8.6, 7.2.4.5). Catalysed by carboxybiotin decarboxylase: NNL22_09370.
